# Duganella zoogloeoides ATCC 25935

Carbohydrate-active enzymes of this genome, by CAZy family (locus or protein name [GenBank protein]).
Taxonomy ID: 75659
Lineage: cellular organisms; Bacteria; Pseudomonadati; Pseudomonadota; Betaproteobacteria; Burkholderiales; Oxalobacteraceae; Telluria group; Duganella
Glycoside Hydrolases (GH) in 106 proteins; GlycosylTransferases (GT) in 47 proteins; Polysaccharide Lyases (PL) in 15 proteins; Carbohydrate Esterases (CE) in 12 proteins; Carbohydrate-Binding Modules (CBM) in 10 proteins

GH1 (2): SR858_00830 [WQH04916.1]; SR858_09830 [WQH06598.1]
GH2 (9): SR858_13755 [WQH07355.1]; SR858_12685 [WQH07148.1]; SR858_04280 (GalA) [WQH07407.1]; SR858_08345 [WQH06319.1]; SR858_09815 [WQH06595.1]; SR858_11595 [WQH06942.1]; SR858_01250 [WQH04998.1]; SR858_23250 [WQH03934.1]; SR858_02010 [WQH05126.1]
GH2+CBM32 (1): SR858_07545 [WQH06175.1]
GH3 (6): SR858_13290 [WQH07268.1]; SR858_14105 [WQH07473.1]; SR858_14005 [WQH02200.1]; SR858_16370 [WQH02651.1]; SR858_20320 (NagZ) [WQH03379.1]; SR858_17845 [WQH02920.1]
GH5 (1): SR858_17840 [WQH02919.1]
GH6 (2): SR858_13995 [WQH02198.1]; SR858_13985 [WQH02197.1]
GH9 (1): SR858_08210 [WQH06294.1]
GH10 (1): SR858_13945 [WQH02189.1]
GH13 (3): SR858_00445 [WQH04846.1]; SR858_04180 [WQH05548.1]; SR858_04160 [WQH05544.1]
GH13+CBM20 (1): SR858_10700 [WQH06768.1]
GH15 (2): SR858_10620 [WQH06752.1]; SR858_20340 [WQH03383.1]
GH23 (4): SR858_22575 [WQH07526.1]; SR858_06295 [WQH05944.1]; SR858_24850 [WQH04235.1]; SR858_07365 [WQH06142.1]
GH24 (2): SR858_13640 [WQH07333.1]; SR858_11395 [WQH06903.1]
GH26 (1): SR858_00740 [WQH04900.1]
GH27 (3): SR858_11440 (fragment) [WQH06912.1]; SR858_17835 [WQH02918.1]; SR858_11435 (fragment) [WQH06911.1]
GH28 (5): SR858_12815 [WQH07174.1]; SR858_12510 [WQH07113.1]; SR858_21965 [WQH03687.1]; SR858_16085 [WQH02595.1]; SR858_12530 [WQH07117.1]
GH31 (2): SR858_04145 [WQH05541.1]; SR858_20660 [WQH03443.1]
GH33 (1): SR858_05630 [WQH05819.1]
GH35 (4): SR858_13700 [WQH07345.1]; SR858_13280 [WQH07266.1]; SR858_13540 [WQH07313.1]; SR858_20665 [WQH03444.1]
GH35+CBM32 (1): SR858_02775 [WQH05274.1]
GH37 (1): SR858_08215 (TreA) [WQH06295.1]
GH39 (1): SR858_20730 [WQH03454.1]
GH42 (2): SR858_13695 [WQH07344.1]; SR858_08040 [WQH06263.1]
GH43 (12): SR858_13760 [WQH07356.1]; SR858_13690 [WQH07343.1]; SR858_12780 (fragment) [WQH07167.1]; SR858_12865 [WQH07184.1]; SR858_08930 [WQH06430.1]; SR858_08945 [WQH06433.1]; SR858_08890 [WQH06422.1]; SR858_08080 [WQH06270.1]; SR858_08935 [WQH06431.1]; SR858_10695 [WQH06767.1]; SR858_23285 [WQH03941.1]; SR858_21315 [WQH03563.1]
GH43+CBM61 (1): SR858_13565 [WQH07318.1]
GH43+CBM91 (2): SR858_02015 [WQH05127.1]; SR858_08995 [WQH06443.1]
GH43+GH159 (1): SR858_20590 [WQH03431.1]
GH43+GH35 (1): SR858_12520 [WQH07115.1]
GH51 (1): SR858_08925 [WQH06429.1]
GH53 (2): SR858_04235 [WQH05559.1]; SR858_08305 [WQH06311.1]
GH59 (1): SR858_10150 [WQH06659.1]
GH67 (1): SR858_13305 [WQH07271.1]
GH73 (2): SR858_15065 [WQH02395.1]; SR858_04965 (FlgJ) [WQH05694.1]
GH74 (1): SR858_20715 [WQH03451.1]
GH94 (1): SR858_14100 [WQH02217.1]
GH95 (2): SR858_12755 [WQH07162.1]; SR858_20655 [WQH03442.1]
GH97 (2): SR858_05640 [WQH05821.1]; SR858_08920 [WQH06428.1]
GH102 (1): SR858_01690 [WQH05083.1]
GH103 (1): SR858_19955 (MltB) [WQH03309.1]
GH105 (4): SR858_12810 [WQH07173.1]; SR858_02785 [WQH05276.1]; SR858_08160 [WQH06285.1]; SR858_00905 [WQH04930.1]
GH106 (1): SR858_12820 [WQH07175.1]
GH115 (2): SR858_13300 [WQH07270.1]; SR858_10230 [WQH06674.1]
GH144 (1): SR858_18080 [WQH02965.1]
GH146 (2): SR858_15950 [WQH02568.1]; SR858_08940 [WQH06432.1]
GH154 (1): SR858_02780 [WQH05275.1]
GHnc (2): SR858_15290 [WQH02440.1]; SR858_13000 (MltG) [WQH07210.1]
GT1 (3): SR858_06805 [WQH06041.1]; SR858_00805 [WQH04911.1]; SR858_06350 [WQH05954.1]
GT2 (13): SR858_13330 [WQH07276.1]; SR858_19660 [WQH03252.1]; SR858_04100 [WQH05532.1]; SR858_03300 [WQH05376.1]; SR858_19735 [WQH03266.1]; SR858_27415 [WQH04723.1]; SR858_19625 [WQH03245.1]; SR858_03210 [WQH05358.1]; SR858_19655 [WQH03251.1]; SR858_03295 [WQH05375.1]; SR858_06215 [WQH05929.1]; SR858_04085 [WQH05529.1]; SR858_03305 [WQH05377.1]
GT4 (10): SR858_15710 [WQH02520.1]; SR858_04080 [WQH05528.1]; SR858_15730 [WQH02524.1]; SR858_01440 [WQH05036.1]; SR858_04075 [WQH05527.1]; SR858_01435 [WQH05035.1]; SR858_07295 (SenB) [WQH06128.1]; SR858_08975 [WQH06439.1]; SR858_19640 [WQH03248.1]; SR858_09820 (fragment) [WQH06596.1]
GT4+GT4 (1): SR858_03215 [WQH05359.1]
GT9 (2): SR858_10055 (WaaF) [WQH06641.1]; SR858_22220 (WaaC) [WQH03737.1]
GT19 (1): SR858_14315 (LpxB) [WQH02256.1]
GT20 (1): SR858_20350 [WQH03385.1]
GT26 (1): SR858_19705 [WQH03261.1]
GT28 (1): SR858_21810 (MurG) [WQH03658.1]
GT30 (1): SR858_22215 (WaaA) [WQH03736.1]
GT41 (1): SR858_14920 [WQH02367.1]
GT41+GT2 (1): SR858_27420 [WQH04724.1]
GT51 (4): SR858_24085 [WQH07538.1]; SR858_10600 [WQH06748.1]; SR858_18450 (PbpC) [WQH03032.1]; SR858_22365 (MtgA) [WQH03766.1]
GT84+GH189+GH94 (1): SR858_24615 [WQH07542.1]
GT104 (1): SR858_17075 (EarP) [WQH02779.1]
GT119 (3): SR858_21815 (FtsW) [WQH03659.1]; SR858_02165 (RodA) [WQH05154.1]; SR858_02170 (RodA) [WQH05155.1]
GT121 (1): SR858_03310 [WQH05378.1]
PL1 (2): SR858_13095 [WQH07229.1]; SR858_08300 [WQH06310.1]
PL4 (1): SR858_07010 [WQH06078.1]
PL5 (1): SR858_23880 [WQH04054.1]
PL9 (1): SR858_16010 [WQH02580.1]
PL10 (1): SR858_12540 (PelA) [WQH07119.1]
PL11 (4): SR858_13685 [WQH07342.1]; SR858_11535 [WQH06930.1]; SR858_08355 [WQH06321.1]; SR858_08165 [WQH06286.1]
PL26 (2): SR858_12045 [WQH07025.1]; SR858_23255 [WQH03935.1]
PL34 (1): SR858_15430 [WQH02468.1]
PL42 (1): SR858_01475 [WQH05043.1]
PLnc (1): SR858_15745 [WQH02527.1]
CE2 (2): SR858_00920 [WQH04933.1]; SR858_17825 (Axe2C) [WQH02916.1]
CE4 (1): SR858_21625 (PuuE) [WQH03623.1]
CE7 (1): SR858_13455 [WQH07298.1]
CE8 (2): SR858_21960 [WQH03686.1]; SR858_16155 [WQH02608.1]
CE9 (1): SR858_20315 (NagA) [WQH03378.1]
CE11 (1): SR858_21740 (LpxC) [WQH03645.1]
CE12 (2): SR858_12775 [WQH07166.1]; SR858_21955 [WQH03685.1]
CE12+CE12 (1): SR858_12785 [WQH07168.1]
CE20 (1): SR858_08340 [WQH06318.1]
CBM32 (1): SR858_12760 [WQH07163.1]
CBM48+GH13 (1): SR858_04170 (PulA) [WQH05546.1]
CBM50 (2): SR858_02300 [WQH05181.1]; SR858_18470 [WQH03036.1]